Clusters of the STRING functional association network
Organism: Zea mays

Mixed, incl. Glutathione peroxidase active site, and Glutathione reductase: A0A1D6F7V0, Gsr1, LOC103634626, Gst11, B6SSX2_MAIZE, Pco114914, B6U9Z8_MAIZE, Dhar2, Z556K20.6, Gst24
Mixed, incl. Glutathione reductase, and Glutathione biosynthesis: A0A1D6F7V0, Gsr1, B6SSX2_MAIZE, Pco114914, Dhar2
Mixed, incl. Metalloenzyme, and DEAD/DEAH box helicase: LOC103627856, A0A1D6DVL7, A0A1D6HKH9, A0A1D6NEL6, LOC103651490
Mixed, incl. Glutathione S-transferase L1/2/3, and Phosphotransferase enzyme family: Gst14, Gst6, Abc1, IN2-1, IN2-2
Mixed, incl. DNAJ-containing protein, X-domain, and MORF/ORRM1/DAG-like: A0A1D6N0B4, LOC100856957, B4FBH1_MAIZE, Cl2587_-2b, B4FJH1_MAIZE, B8A1T1_MAIZE
Ascorbate and aldarate metabolism: A0A1D6EIA5, A0A1D6FCM2, A0A1D6FSG9, Dhar1, A0A1D6HHM8, TIDP3433, A0A1D6KES9, A0A1D6KJ53, A0A1D6KQI1, Dhar3, Dhar4, Si946084h12, A0A1D6P233, Cl26634_1a, B4FHN3_MAIZE, IDP52, Apx2, Uaz204, C0HI06_MAIZE, Gpm513, Gpm592, C0PFW1_MAIZE, C4J4E4_MAIZE, Pco064579, K7U1M0_MAIZE
Ascorbate and aldarate metabolism: A0A1D6FSG9, Dhar1, A0A1D6HHM8, TIDP3433, A0A1D6KES9, A0A1D6KJ53, A0A1D6KQI1, Dhar3, Dhar4, A0A1D6P233, Cl26634_1a, B4FHN3_MAIZE, IDP52, Uaz204, C0HI06_MAIZE, Gpm592, C4J4E4_MAIZE, K7U1M0_MAIZE
Dehydroascorbate reductases DHAR1/2/3/4, and Monodehydroascorbate reductase (NADH) activity: A0A1D6HHM8, TIDP3433, Dhar3, Dhar4, B4FHN3_MAIZE, IDP52
L-gulonolactone oxidase, plant, and Monodehydroascorbate reductase (NADH) activity: A0A1D6FSG9, A0A1D6KES9, A0A1D6KQI1, C0HI06_MAIZE, Gpm592, C4J4E4_MAIZE, K7U1M0_MAIZE
Mixed, incl. Glutathione S-transferase Omega/GSH, and Glutathione S-transferases Phi, C-terminal: A0A1D6ET44, A0A1D6FAS6, A0A1D6G138, A0A1D6G803, A0A1D6GN27, A0A1D6IL16, A0A1D6J5Y1, A0A1D6JMY2, A0A1D6KVK8, A0A1D6L691, A0A1D6MQD0, A0A1D6MTI1, A0A1D6MY31, LOC103650976, A0A1D6P922, A0A1D6PTE0, Sfp2, A0A1D6QMM9, A0A1R3PDR7, B4FQK3_MAIZE, Pco132275a, ARF28, K7V3H5_MAIZE, GST3, GST1, Gst12
Mixed, incl. Glutathione S-transferase Omega/GSH, and Glutathione S-transferases Phi, C-terminal: A0A1D6FAS6, A0A1D6G803, A0A1D6GN27, A0A1D6J5Y1, A0A1D6JMY2, A0A1D6L691, A0A1D6MQD0, A0A1D6MTI1, LOC103650976, A0A1D6P922, Sfp2, B4FQK3_MAIZE, Pco132275a, ARF28, K7V3H5_MAIZE, GST3, GST1, Gst12
Glutathione S-transferase Omega/GSH, and Glutathione S-transferases Phi, C-terminal: A0A1D6FAS6, A0A1D6J5Y1, A0A1D6L691, A0A1D6MQD0, A0A1D6MTI1, Sfp2, B4FQK3_MAIZE, Pco132275a, ARF28, GST3, GST1
Glutathione S-transferase Omega/GSH: A0A1D6FAS6, A0A1D6J5Y1, A0A1D6MTI1, B4FQK3_MAIZE, GST1
Mixed, incl. Glutathione S-transferases, class Zeta , N-terminal, and Glutathione S-transferase Omega/GSH: A0A1D6ET44, A0A1D6G138, A0A1D6IL16, A0A1D6KVK8, A0A1D6MY31, A0A1D6PTE0, A0A1D6QMM9, A0A1R3PDR7
Mostly uncharacterized, incl. Dehydrin, and Dehydrin HIRD11-like: Rps15, Pco124824, Siaf244694b, Drh1, rab17, Magi2594, B4FH68_MAIZE, Prp4, B4FY83_MAIZE, Gst8, B6T3V1_MAIZE, Grx1, Csu614a, Umc1509, Dhn2, D7NLB3_MAIZE, K7TFB6_MAIZE, K7U159_MAIZE, K7U1Y7_MAIZE, K7UG68_MAIZE, K7UX80_MAIZE
Mixed, incl. Dehydrin, and Dehydrin HIRD11-like: Rps15, Pco124824, rab17, Magi2594, B4FH68_MAIZE, B4FY83_MAIZE, B6T3V1_MAIZE, Grx1, Csu614a, Dhn2, D7NLB3_MAIZE, K7TFB6_MAIZE, K7U159_MAIZE, K7UG68_MAIZE
Mixed, incl. Dehydrin, and Dehydrin HIRD11-like: Rps15, Pco124824, rab17, Magi2594, Dhn2, K7TFB6_MAIZE
Mixed, incl. Glutaredoxin, eukaryotic/virial, and Protein kinase C inhibitor activity: B4FH68_MAIZE, B4FY83_MAIZE, B6T3V1_MAIZE, Grx1, Csu614a, D7NLB3_MAIZE, K7UG68_MAIZE
Mixed, incl. NADPH dehydrogenase (quinone) activity, and Trehalose biosynthetic process: A0A1D6DXK4, A0A1D6E9V5, A0A1D6EGK0, A0A1D6FAK8, A0A1D6FQM1, A0A1D6FQM8, A0A1D6GA16, A0A1D6H6B9, LOC100502381, A0A1D6HEA2, A0A1D6HKN6, A0A1D6IX35, LOC100285286, A0A1D6JIJ3, A0A1D6KCG3, A0A1D6KPR4, A0A1D6LKM5, A0A1D6LL55, A0A1D6LPC7, LOC103630047, Pco148543(450), A0A1D6M100, A0A1D6M5F0, A0A1D6M7K1, LOC100381759, A0A1D6MJ99, A0A1D6MTI0, Pco085431, Cl32876_1, A0A1D6N5J5, A0A1D6NLF1, A0A1D6NMC7, A0A1D6P0W1, A0A1D6PRV1, A0A1D6PZL5, A0A1D6Q3N5, A0A1D6QEA8, Lhcb7, B4FVE1_MAIZE, Gpm345, B4FWN1_MAIZE, B6SPB2_MAIZE, B6T4R2_MAIZE, B6T5A5_MAIZE, Pco086600, Csu690, C0HJ84_MAIZE, C0PA79_MAIZE, C0PJR9_MAIZE, K7TK74_MAIZE, K7TQN1_MAIZE, K7U0I4_MAIZE, K7UQ23_MAIZE, K7USG6_MAIZE, K7UXK5_MAIZE, K7VD90_MAIZE, K7VET5_MAIZE, IDP2456
Mixed, incl. Trehalose biosynthetic process, and Oxidoreductase, N-terminal domain: A0A1D6DXK4, A0A1D6E9V5, A0A1D6EGK0, A0A1D6FAK8, A0A1D6FQM1, A0A1D6FQM8, A0A1D6H6B9, LOC100502381, A0A1D6HEA2, A0A1D6HKN6, LOC100285286, A0A1D6JIJ3, A0A1D6KPR4, A0A1D6LKM5, A0A1D6LL55, A0A1D6M100, A0A1D6M5F0, LOC100381759, A0A1D6MJ99, A0A1D6MTI0, Cl32876_1, A0A1D6NMC7, A0A1D6P0W1, A0A1D6PRV1, A0A1D6PZL5, A0A1D6Q3N5, A0A1D6QEA8, B6T5A5_MAIZE, Pco086600, C0HJ84_MAIZE, C0PA79_MAIZE, C0PJR9_MAIZE, K7TK74_MAIZE, K7U0I4_MAIZE, K7UQ23_MAIZE, K7USG6_MAIZE, K7UXK5_MAIZE, K7VET5_MAIZE
Heparin binding, and Carbonate dehydratase activity: A0A1D6F1B1, A0A1D6G3U1, A0A1D6MZY2, LOC103651663, LOC100280638, Umc1316
Mixed, incl. Oxidoreductase, N-terminal domain, and Uncharacterized membrane protein At3g27390-like: A0A1D6DXK4, A0A1D6E9V5, A0A1D6EGK0, A0A1D6FAK8, A0A1D6FQM1, LOC100502381, A0A1D6HEA2, A0A1D6HKN6, LOC100285286, A0A1D6KPR4, A0A1D6LKM5, A0A1D6LL55, A0A1D6M5F0, LOC100381759, A0A1D6MJ99, A0A1D6MTI0, Cl32876_1, A0A1D6NMC7, A0A1D6P0W1, A0A1D6PRV1, A0A1D6PZL5, A0A1D6Q3N5, B6T5A5_MAIZE, C0PA79_MAIZE, C0PJR9_MAIZE, K7TK74_MAIZE, K7UQ23_MAIZE, K7USG6_MAIZE, K7UXK5_MAIZE, K7VET5_MAIZE
Oxidoreductase, N-terminal domain, and Uncharacterized membrane protein At3g27390-like: A0A1D6E9V5, A0A1D6EGK0, A0A1D6FAK8, LOC100502381, A0A1D6HEA2, LOC100285286, A0A1D6LKM5, Cl32876_1, A0A1D6NMC7, A0A1D6PRV1, A0A1D6Q3N5, B6T5A5_MAIZE, C0PA79_MAIZE, C0PJR9_MAIZE, K7TK74_MAIZE, K7UQ23_MAIZE, K7UXK5_MAIZE, K7VET5_MAIZE
Oxidoreductase, N-terminal domain, and Uncharacterized membrane protein At3g27390-like: A0A1D6E9V5, A0A1D6EGK0, LOC100502381, LOC100285286, Cl32876_1, A0A1D6NMC7, A0A1D6PRV1, A0A1D6Q3N5, C0PA79_MAIZE, C0PJR9_MAIZE, K7TK74_MAIZE, K7VET5_MAIZE
Oxidoreductase, N-terminal domain, and Root cap development: A0A1D6E9V5, A0A1D6EGK0, LOC100285286, A0A1D6PRV1, A0A1D6Q3N5, C0PJR9_MAIZE
Glycosyltransferase family 20, and Trehalose-phosphatase activity: A0A1D6FQM1, A0A1D6HKN6, A0A1D6KPR4, A0A1D6LL55, A0A1D6M5F0, LOC100381759, A0A1D6MJ99, A0A1D6P0W1, A0A1D6PZL5, K7USG6_MAIZE
Alpha,alpha-trehalose-phosphate synthase, and Trehalose-phosphatase activity: A0A1D6HKN6, A0A1D6KPR4, LOC100381759, A0A1D6MJ99, K7USG6_MAIZE
Mixed, incl. Glutathione S-transferase Omega/GSH, and NHL repeat: A0A1D6FQM8, A0A1D6H6B9, A0A1D6JIJ3, A0A1D6QEA8, Pco086600, C0HJ84_MAIZE
NADPH dehydrogenase (quinone) activity, and Phylloquinone metabolic process: A0A1D6IX35, A0A1D6KCG3, A0A1D6LPC7, LOC103630047, A0A1D6M7K1, Pco085431, A0A1D6N5J5, A0A1D6NLF1, Lhcb7, B4FVE1_MAIZE, Gpm345, B4FWN1_MAIZE, Csu690, K7TQN1_MAIZE, K7VD90_MAIZE, IDP2456
NADPH dehydrogenase (quinone) activity, and Photosynthesis - antenna proteins: A0A1D6IX35, A0A1D6KCG3, A0A1D6M7K1, Pco085431, A0A1D6N5J5, A0A1D6NLF1, Lhcb7, B4FVE1_MAIZE, B4FWN1_MAIZE, Csu690, IDP2456
NADPH-dependent FMN reductase-like, and Photosynthesis - antenna proteins: A0A1D6IX35, Pco085431, A0A1D6NLF1, Lhcb7, B4FVE1_MAIZE, B4FWN1_MAIZE
NADPH dehydrogenase (quinone) activity: A0A1D6KCG3, A0A1D6M7K1, A0A1D6N5J5, Csu690, IDP2456
Flavoprotein WrbA-like, and UbiE/COQ5 methyltransferase, conserved site: A0A1D6LPC7, LOC103630047, Gpm345, K7TQN1_MAIZE, K7VD90_MAIZE
Mixed, incl. NADP-dependent oxidoreductase domain superfamily, and Diaminopimelate biosynthetic process: A0A1D6ELX1, A0A1D6EVL2, A0A1D6F5S5, A0A1D6F7V7, A0A1D6F7W1, A0A1D6F7W3, A0A1D6F9C3, A0A1D6FAR4, A0A1D6FSB0, A0A1D6FZF9, A0A1D6GYZ5, A0A1D6I0F4, LOC100280398, A0A1D6J773, A0A1D6JG03, A0A1D6KMS7, A0A1D6KUU8, A0A1D6KXU0, TIDP3456, A0A1D6LLR7, A0A1D6M5R6, A0A1D6MNE3, LOC100191628, A0A1D6N9A0, A0A1D6NGH8, A0A1D6NQP8, A0A1D6P4Y4, A0A1D6PT33, A0A1D6Q178, LOC109946104, A0A1D6QTM8, A0A1D6QTZ0, A0A1X7YDZ0, Pco122073, Dps1, B4F9M8_MAIZE, B4FH75_MAIZE, B4FK44_MAIZE, B4FT62_MAIZE, B4FW69_MAIZE, K7TPL8_MAIZE, K7U1T7_MAIZE, K7VK29_MAIZE, DAPA_MAIZE
NADP-dependent oxidoreductase domain superfamily, and Diaminopimelate biosynthetic process: A0A1D6ELX1, A0A1D6EVL2, A0A1D6F5S5, A0A1D6F9C3, A0A1D6FAR4, A0A1D6FSB0, A0A1D6FZF9, A0A1D6GYZ5, A0A1D6I0F4, LOC100280398, A0A1D6J773, A0A1D6JG03, A0A1D6KMS7, A0A1D6KUU8, A0A1D6KXU0, TIDP3456, A0A1D6LLR7, A0A1D6M5R6, LOC100191628, A0A1D6N9A0, A0A1D6NGH8, A0A1D6NQP8, A0A1D6PT33, A0A1D6Q178, LOC109946104, A0A1D6QTM8, A0A1D6QTZ0, A0A1X7YDZ0, Pco122073, Dps1, B4F9M8_MAIZE, B4FH75_MAIZE, B4FK44_MAIZE, B4FT62_MAIZE, B4FW69_MAIZE, K7TPL8_MAIZE, K7U1T7_MAIZE, K7VK29_MAIZE, DAPA_MAIZE
NADP-dependent oxidoreductase domain superfamily, and Haem-binding uptake, Tiki superfamily, ChaN: A0A1D6ELX1, A0A1D6EVL2, A0A1D6F5S5, A0A1D6F9C3, A0A1D6FAR4, A0A1D6FSB0, A0A1D6FZF9, A0A1D6GYZ5, A0A1D6I0F4, LOC100280398, A0A1D6JG03, A0A1D6KMS7, A0A1D6KUU8, A0A1D6KXU0, TIDP3456, A0A1D6LLR7, A0A1D6M5R6, LOC100191628, A0A1D6N9A0, A0A1D6NGH8, A0A1D6PT33, A0A1D6Q178, LOC109946104, A0A1D6QTM8, A0A1D6QTZ0, Pco122073, B4F9M8_MAIZE, B4FT62_MAIZE, B4FW69_MAIZE, K7TPL8_MAIZE, DAPA_MAIZE
NADP-dependent oxidoreductase domain superfamily, and Haem-binding uptake, Tiki superfamily, ChaN: A0A1D6ELX1, A0A1D6EVL2, A0A1D6F5S5, A0A1D6F9C3, A0A1D6FSB0, A0A1D6FZF9, A0A1D6GYZ5, A0A1D6I0F4, LOC100280398, A0A1D6JG03, A0A1D6KMS7, A0A1D6KUU8, A0A1D6KXU0, TIDP3456, A0A1D6M5R6, LOC100191628, A0A1D6N9A0, A0A1D6Q178, A0A1D6QTM8, A0A1D6QTZ0, Pco122073, B4F9M8_MAIZE, B4FT62_MAIZE, B4FW69_MAIZE, K7TPL8_MAIZE, DAPA_MAIZE
NADP-dependent oxidoreductase domain superfamily: A0A1D6ELX1, A0A1D6F5S5, A0A1D6F9C3, A0A1D6FSB0, A0A1D6FZF9, A0A1D6JG03, A0A1D6KMS7, A0A1D6KUU8, A0A1D6KXU0, A0A1D6M5R6, LOC100191628, A0A1D6N9A0, A0A1D6Q178, A0A1D6QTM8, A0A1D6QTZ0, Pco122073, B4F9M8_MAIZE, B4FT62_MAIZE, K7TPL8_MAIZE, DAPA_MAIZE
NADP-dependent oxidoreductase domain superfamily: A0A1D6ELX1, A0A1D6F5S5, A0A1D6FZF9, A0A1D6JG03, A0A1D6KMS7, A0A1D6KXU0, A0A1D6M5R6, A0A1D6N9A0, A0A1D6QTM8, A0A1D6QTZ0, K7TPL8_MAIZE
aldose-6-phosphate reductase (NADPH) activity, and NADP-dependent oxidoreductase domain superfamily: A0A1D6ELX1, A0A1D6FZF9, A0A1D6JG03, A0A1D6KXU0, A0A1D6M5R6, A0A1D6QTZ0
